N-acetylmuramate degradation in Agromyces mariniharenae

Class: Amino-sugar metabolism. Proteins placed by automatic annotation (unreviewed entries).

Member: N-acetylmuramic acid 6-phosphate etherase (EC 4.2.1.126). Genes: murQ (FYC51_10885, A0A5S4V584)
  N-acetyl-D-muramate 6-phosphate + H2O = N-acetyl-D-glucosamine 6-phosphate + (R)-lactate [RHEA:26410]
